Spermidine biosynthesis in Corynebacterium lactis RW2-5

Class: Amine and polyamine biosynthesis. Proteins placed by automatic annotation (unreviewed entries).

Sub-pathway: spermidine from putrescine
Step 1 of 1: spermidine synthase (EC 2.5.1.16). Genes: speE (CLAC_10790, A0A0K2H2X8)
  S-adenosyl 3-(methylsulfanyl)propylamine + putrescine = S-methyl-5'-thioadenosine + spermidine + H(+) [RHEA:12721]
